Clusters of the STRING functional association network
Organism: Citrus sinensis
Each line gives the genes, then the name.

A0A067D2N2, A0A067D4T3, A0A067D695, A0A067DB69, A0A067DCP2, A0A067DEP1, A0A067E3X8, A0A067E9K1, A0A067EA56, A0A067EKM3, A0A067F0V6, A0A067F5C0, A0A067F851, A0A067FDF9, A0A067FHP5, A0A067FJC6, A0A067FRR3, A0A067G2M2, A0A067GD75, A0A067GD90, A0A067HCL6 -> Mixed, incl. Ethylene-responsive transcription factor, and Proteoglycan biosynthetic process
A0A067D2N2, A0A067D695, A0A067DB69, A0A067DCP2, A0A067DEP1, A0A067E3X8, A0A067E9K1, A0A067EA56, A0A067EKM3, A0A067F0V6, A0A067FDF9, A0A067FHP5, A0A067FRR3, A0A067G2M2, A0A067GD75, A0A067HCL6 -> Mixed, incl. Ethylene-responsive transcription factor, and Translocase of chloroplast Toc86/159
A0A067D2N2, A0A067D695, A0A067DB69, A0A067DCP2, A0A067DEP1, A0A067E3X8, A0A067E9K1, A0A067F0V6, A0A067FHP5, A0A067FRR3, A0A067HCL6 -> Ethylene-responsive transcription factor, and Dehydration-responsive element-binding protein 1A-I
A0A067D2N2, A0A067D695, A0A067DEP1, A0A067E3X8, A0A067FHP5 -> Dehydration-responsive element-binding protein 1A-I, and Ethylene-responsive transcription factor
A0A067DGE3, A0A067DSM8, A0A067DTY7, A0A067DYU7, A0A067ER14, A0A067EUC3, A0A067EYB1, A0A067FL48, A0A067GA74, A0A067GXY5, A0A067H0Z3 -> Other types of O-glycan biosynthesis, and Ethylene-responsive transcription factor
A0A067DYU7, A0A067EUC3, A0A067EYB1, A0A067GA74, A0A067GXY5 -> Other types of O-glycan biosynthesis
A0A067DYD2, A0A067E8G0, A0A067G749, A0A067H1J7, A0A067HGH2 -> UV-B-induced protein At3g17800-like, and Cellular response to red light
A0A067DCZ5, A0A067DNB8, A0A067E1H2, A0A067F1X4, A0A067F854, A0A067F8T4, A0A067F9P2, A0A067FBM6, A0A067FN13, A0A067GI67, A0A067GKQ7 -> Mixed, incl. Dehydration-responsive element-binding protein 1A-I, and PRA1 family protein
A0A067DNB8, A0A067E1H2, A0A067F854, A0A067F9P2, A0A067FN13, A0A067GKQ7 -> Mixed, incl. HR-like lesion-inducer, and Protein TRIGALACTOSYLDIACYLGLYCEROL 2-like
A0A067DAI9, A0A067ENU3, A0A067EW65, A0A067FQG5, A0A067FRT4, A0A067FRY3, A0A067FSB6, A0A067FTX9, A0A067GA80, A0A067GDE2, A0A067GDE5, A0A067GGI3, A0A067GL64, A0A067GMD4, A0A067GN41, A0A067GTJ0, A0A067H1D3, A0A067H7V8, A0A067H846, A0A067H911 -> Mixed, incl. Zinc finger, Dof-type, and RING finger protein Unkempt-like
A0A067ENU3, A0A067EW65, A0A067FQG5, A0A067FSB6, A0A067GA80, A0A067GDE2, A0A067GDE5, A0A067GGI3, A0A067GL64, A0A067GMD4, A0A067GTJ0, A0A067H7V8, A0A067H911 -> Mixed, incl. Zinc finger, Dof-type, and Basic leucine zipper 8/43
A0A067ENU3, A0A067FSB6, A0A067GL64, A0A067GMD4, A0A067GTJ0, A0A067H7V8 -> Mixed, incl. Basic leucine zipper 8/43, and Dof domain, zinc finger
A0A067CZK2, A0A067DH13, A0A067E2H7, A0A067E9U7, A0A067EA70, A0A067EA89, A0A067EXD9, A0A067FBQ8, A0A067FDT0, A0A067FII0, A0A067FKV9, A0A067FRC6, A0A067FZU8, A0A067GBD1, A0A067GJ24, A0A067GZX6, A0A067H178, A0A067H8I6 -> Protein targeting to chloroplast, and Plastid intermembrane space
A0A067DH13, A0A067E2H7, A0A067EA89, A0A067EXD9, A0A067FBQ8, A0A067FDT0, A0A067FII0, A0A067FZU8, A0A067GBD1, A0A067GJ24, A0A067H178, A0A067H8I6 -> Protein import into chloroplast stroma, and Plastid outer membrane
A0A067FDT0, A0A067FII0, A0A067FZU8, A0A067GBD1, A0A067H178 -> Mixed, incl. Plastid outer membrane, and Chloroplast import apparatus Tic20-like
A0A067D932, A0A067DYE1, A0A067EJX9, A0A067F4P4, A0A067GMK3, A0A067GVN0 -> Mixed, incl. Uncharacterized protein At4g37920-like, and Protein LOW PSII ACCUMULATION 3
A0A067D1A9, A0A067E3M8, A0A067E4A6, A0A067E7N7, A0A067ET54, A0A067F8E9, A0A067FBE5, A0A067FCA5, A0A067FS67, A0A067FW23, A0A067G3Z4, A0A067GGH8, A0A067GPQ0, A0A067GTU4, A0A067H196 -> Mixed, incl. Protein of unknown function (DUF789), and PLATZ transcription factor
A0A067D1A9, A0A067E4A6, A0A067E7N7, A0A067FBE5, A0A067FW23, A0A067GGH8, A0A067GPQ0, A0A067GTU4 -> Mixed, incl. Two-component regulatory system, and Protein of unknown function (DUF789)
A0A067D7P3, A0A067DXK4, A0A067G2K0, A0A067G7H1, A0A067GUY3, A0A067GW39 -> Mixed, incl. tRNA-dihydrouridine synthase, and Pre-rRNA-processing protein TSR2
A0A067E3M8, A0A067ET54, A0A067FCA5, A0A067FS67, A0A067G3Z4 -> Mixed, incl. Phospholipase A1 PLIP1/2/3, chloroplastic, and PDDEXK-like family of unknown function
A0A067D1N7, A0A067D630, A0A067DG25, A0A067DNN4, A0A067DPL0, A0A067DV52, A0A067DX06, A0A067DY12, A0A067E153, A0A067E6V8, A0A067EBW0, A0A067EE92, A0A067EGN2, A0A067EHB6, A0A067EKA5, A0A067ELF5, A0A067EQP2, A0A067EQY2, A0A067ERK1, A0A067ERX6, A0A067ESN4, A0A067EX57, A0A067EYX7, A0A067F4C4, A0A067F565, A0A067F5E0, A0A067FNM3, A0A067FX28, A0A067FYJ3, PSADA, A0A067G0Z7, A0A067G1X6, A0A067G6K0, A0A067G7K8, A0A067GEH4, A0A067GES4, A0A067GF15, A0A067GF40, A0A067GIE1, A0A067GIU0, A0A067GJW2, A0A067GPG1, A0A067GQ73, A0A067GT93, A0A067GTU3, A0A067GUI8, A0A067GX82, A0A067GY18, A0A067H9D4, A0A067HB98, psaDb, psaE -> Photosystem
A0A067D1N7, A0A067D630, A0A067DG25, A0A067DNN4, A0A067DPL0, A0A067DV52, A0A067DX06, A0A067DY12, A0A067E153, A0A067EBW0, A0A067EE92, A0A067EGN2, A0A067EHB6, A0A067EKA5, A0A067ELF5, A0A067ERK1, A0A067ERX6, A0A067ESN4, A0A067EX57, A0A067EYX7, A0A067F4C4, A0A067F565, A0A067F5E0, A0A067FNM3, A0A067FX28, A0A067FYJ3, PSADA, A0A067G0Z7, A0A067G1X6, A0A067G6K0, A0A067GEH4, A0A067GES4, A0A067GF15, A0A067GF40, A0A067GIE1, A0A067GIU0, A0A067GJW2, A0A067GPG1, A0A067GQ73, A0A067GT93, A0A067GTU3, A0A067GX82, A0A067GY18, A0A067H9D4, A0A067HB98, psaDb, psaE -> Photosystem
A0A067D1N7, A0A067D630, A0A067DG25, A0A067DNN4, A0A067DPL0, A0A067DV52, A0A067DX06, A0A067DY12, A0A067EBW0, A0A067EE92, A0A067EGN2, A0A067EHB6, A0A067EKA5, A0A067ERK1, A0A067ESN4, A0A067EX57, A0A067EYX7, A0A067F4C4, A0A067F565, A0A067F5E0, A0A067FNM3, A0A067FX28, A0A067FYJ3, PSADA, A0A067G0Z7, A0A067G1X6, A0A067G6K0, A0A067GEH4, A0A067GES4, A0A067GF15, A0A067GF40, A0A067GIE1, A0A067GIU0, A0A067GJW2, A0A067GQ73, A0A067GT93, A0A067GX82, A0A067H9D4, A0A067HB98, psaDb, psaE -> Photosystem I, and Photosystem II
A0A067D1N7, A0A067D630, A0A067DG25, A0A067DNN4, A0A067DPL0, A0A067DV52, A0A067DX06, A0A067DY12, A0A067EBW0, A0A067EHB6, A0A067EKA5, A0A067ERK1, A0A067ESN4, A0A067EX57, A0A067F4C4, A0A067F565, A0A067F5E0, A0A067FNM3, A0A067FYJ3, PSADA, A0A067G1X6, A0A067G6K0, A0A067GEH4, A0A067GES4, A0A067GF15, A0A067GF40, A0A067GIE1, A0A067GIU0, A0A067GJW2, A0A067GQ73, A0A067GT93, A0A067GX82, A0A067H9D4, psaDb, psaE -> Photosystem I, and Photosystem II PsbX
A0A067D630, A0A067DG25, A0A067DX06, A0A067DY12, A0A067EBW0, A0A067EHB6, A0A067ESN4, A0A067EX57, PSADA, A0A067GF15, A0A067GIU0, A0A067GQ73, A0A067GT93, A0A067GX82, A0A067H9D4, psaDb, psaE -> Photosystem I
A0A067DX06, A0A067DY12, A0A067EBW0, A0A067ESN4, A0A067EX57, PSADA, A0A067GF15, A0A067GIU0, A0A067GQ73, A0A067GT93, psaE -> Photosystem I reaction center, and Photosystem I reaction center subunit V/PsaK
A0A067DX06, A0A067DY12, A0A067EBW0, A0A067GF15, A0A067GIU0, A0A067GT93 -> Photosystem I reaction center subunit V/PsaK, and Photosynthesis - antenna proteins
A0A067D1N7, A0A067DNN4, A0A067DPL0, A0A067DV52, A0A067F4C4, A0A067F5E0, A0A067FYJ3, A0A067G6K0, A0A067GEH4, A0A067GF40, A0A067GIE1, A0A067GJW2 -> Chlorophyll, and Photosystem II stabilization
A0A067DNN4, A0A067DPL0, A0A067DV52, A0A067G6K0, A0A067GF40, A0A067GIE1, A0A067GJW2 -> Chlorophyll, and Oxygen evolving activity
A0A067D1J6, A0A067D2A8, A0A067D468, A0A067DFE4, A0A067DL76, A0A067DNF3, A0A067DZ67, A0A067E2U4, A0A067EDN2, A0A067EDV8, A0A067EJJ1, A0A067ET04, A0A067EU75, A0A067EUE3, A0A067EY27, A0A067F067, A0A067F390, A0A067F5F7, A0A067F5H5, A0A067FGD3, A0A067FIK9, A0A067FMT6, A0A067G0V4, A0A067G2B3, A0A067G3S5, A0A067G6P2, A0A067G9W9, A0A067GD28, A0A067GET4, A0A067GF57, A0A067GFS5, A0A067GG16, A0A067GGB4, A0A067GH93, A0A067GQI9, A0A067GT00, A0A067GW60, A0A067GZ26, A0A067H049, A0A067H1Q9, A0A067H248, A0A067H4A3, A0A067HA68 -> tRNA methyltransferase activity, and Eukaryotic Translation Termination
A0A067D1J6, A0A067D468, A0A067DL76, A0A067DZ67, A0A067E2U4, A0A067EDN2, A0A067EDV8, A0A067EJJ1, A0A067ET04, A0A067EU75, A0A067EUE3, A0A067F067, A0A067F5F7, A0A067F5H5, A0A067FIK9, A0A067FMT6, A0A067G0V4, A0A067G2B3, A0A067G3S5, A0A067G6P2, A0A067G9W9, A0A067GD28, A0A067GF57, A0A067GFS5, A0A067GG16, A0A067GGB4, A0A067GH93, A0A067GT00, A0A067GW60, A0A067GZ26, A0A067H1Q9, A0A067H248, A0A067H4A3, A0A067HA68 -> tRNA methyltransferase activity, and tRNA-dihydrouridine synthase, conserved site
A0A067D1J6, A0A067DL76, A0A067DZ67, A0A067E2U4, A0A067EDN2, A0A067EDV8, A0A067EJJ1, A0A067ET04, A0A067EU75, A0A067EUE3, A0A067F067, A0A067F5F7, A0A067F5H5, A0A067FIK9, A0A067FMT6, A0A067G0V4, A0A067G2B3, A0A067G6P2, A0A067G9W9, A0A067GD28, A0A067GGB4, A0A067GH93, A0A067GT00, A0A067GW60, A0A067GZ26, A0A067H1Q9, A0A067H248, A0A067H4A3 -> tRNA methyltransferase activity, and tRNA-dihydrouridine synthase, conserved site
A0A067E6V8, A0A067EQP2, A0A067EQY2, A0A067G7K8, A0A067GUI8 -> PsbP, and Oxygen evolving enhancer protein 3 (PsbQ)
A0A067DTL7, A0A067DU68, A0A067DXP9, A0A067DZF9, A0A067EHA6, A0A067EIP8, A0A067EK20, A0A067EKB8, A0A067EMD2, A0A067EP60, A0A067ERT6, A0A067EUP0, A0A067EW64, A0A067F0F3, A0A067FB83, A0A067FNQ8, A0A067FZG9, A0A067GF99, A0A067GP45, A0A067GQ09, A0A067GTD6, A0A067GWD8 -> Mixed, incl. Photosynthetic electron transport in photosystem I, and Tyrosine phosphatase family
A0A067DTL7, A0A067DU68, A0A067DZF9, A0A067EHA6, A0A067EIP8, A0A067EK20, A0A067EKB8, A0A067EP60, A0A067ERT6, A0A067EUP0, A0A067F0F3, A0A067FB83, A0A067FNQ8, A0A067GP45, A0A067GQ09, A0A067GTD6, A0A067GWD8 -> Mixed, incl. Photosynthetic electron transport in photosystem I, and Nitrite reductase complex [NAD(P)H]
A0A067DTL7, A0A067DU68, A0A067DZF9, A0A067EIP8, A0A067EK20, A0A067ERT6, A0A067EUP0, A0A067FB83, A0A067FNQ8, A0A067GP45, A0A067GQ09, A0A067GTD6 -> Mixed, incl. Photosynthetic electron transport in photosystem I, and Nitrite reductase complex [NAD(P)H]
A0A067DZF9, A0A067EIP8, A0A067EK20, A0A067ERT6, A0A067FB83 -> Photosynthetic electron transport in photosystem I
A0A067D1J6, A0A067DL76, A0A067DZ67, A0A067E2U4, A0A067EDN2, A0A067EDV8, A0A067EJJ1, A0A067F067, A0A067FIK9, A0A067FMT6, A0A067G2B3, A0A067G9W9, A0A067GGB4, A0A067GH93, A0A067GT00, A0A067GW60, A0A067GZ26, A0A067H1Q9, A0A067H248, A0A067H4A3 -> tRNA methyltransferase activity, and tRNA-dihydrouridine synthase, conserved site
A0A067DTL7, A0A067DU68, A0A067FNQ8, A0A067GQ09, A0A067GTD6 -> Nitrite reductase complex [NAD(P)H], and Photosynthetic NDH subunit of lumenal location 4/FKBP13-like
A0A067DL76, A0A067DZ67, A0A067E2U4, A0A067EDN2, A0A067EJJ1, A0A067F067, A0A067FIK9, A0A067FMT6, A0A067G9W9, A0A067GGB4, A0A067GT00, A0A067GW60, A0A067GZ26, A0A067H1Q9, A0A067H248 -> Mixed, incl. tRNA methyltransferase complex, and tRNA N2-guanine methylation
